Biosynthesis of various plant secondary metabolites - Brasilonema sennae
KEGG pathway bsen00999
Organism: Brasilonema sennae (Prokaryotes > Bacteria > Cyanobacteriota > Brasilonema)
Genes are placed on KEGG's reference pathway by orthology. The organism may not use every step.
Only part of this genome's gene assignments is listed here.
Class: Metabolism > Biosynthesis of other secondary metabolites

Reactions:
  cis-beta-D-Glucosyl-2-hydroxycinnamate => cis-2-Hydroxycinnamate. cis-beta-D-Glucosyl-2-hydroxycinnamate + H2O <=> cis-2-Hydroxycinnamate + D-Glucose (R04998, EC 3.2.1.21). Catalysed by beta-glucosidase: DP114_14125.
